2755382.3 (emmamglass/ProbioticsAndWomensHealth): Drug metabolism - cytochrome P450
Organism: Nocardia huaxiensis
8 reactions and 26 genes.
The model file names no subsystems; reactions are grouped by the subsystem or pathway that their identifiers have in BiGG, VMH, KEGG or MetaCyc, so a group may be only a fragment of its pathway.
The model names genes by KEGG entries, such as lkf:DNL43_05005. These are probably homologs, not this organism's own genes.

- 2-Phenyl-1,3-propanediol monocarbamate + NAD ⇌ 3-Carbamoyl-2-phenylpropionaldehyde + NADH + H+ in the cytosol. 2-phenyl-1,3-propanediol monocarbamate:NAD+ oxidoreductase (EC 1.1.1.1), encoded by lkf:DNL43_05005 or roa:Pd630_LPD04269 or bxe:Bxe_C1266 or ncl:C5F47_08205 or scl:sce0475 or lil:LA_3354 or ret:RHE_CH00460 or nad:NCTC11293_05233 or nfa:NFA_38820 or nsr:NS506_05404 or nod:FOH10_02190 or nfa:NFA_35620 or fri:FraEuI1c_4356.
- 4-Hydroxy-5-phenyltetrahydro-1,3-oxazin-2-one + NAD → 5-Phenyl-1,3-oxazinane-2,4-dione + NADH + H+ in the cytosol. 4-hydroxy-5-phenyltetrahydro-1,3-oxazin-2-one:NAD+ oxidoreductase (EC 1.1.1.1), encoded by lkf:DNL43_05005 or roa:Pd630_LPD04269 or bxe:Bxe_C1266 or ncl:C5F47_08205 or scl:sce0475 or lil:LA_3354 or ret:RHE_CH00460 or nad:NCTC11293_05233 or nfa:NFA_38820 or nsr:NS506_05404 or nod:FOH10_02190 or nfa:NFA_35620 or fri:FraEuI1c_4356.
- Aldophosphamide + NADH + H+ ⇌ Alcophosphamide + NAD in the cytosol. alcophosphamide:NAD+ oxidoreductase (EC 1.1.1.1), encoded by lkf:DNL43_05005 or roa:Pd630_LPD04269 or bxe:Bxe_C1266 or ncl:C5F47_08205 or scl:sce0475 or lil:LA_3354 or ret:RHE_CH00460 or nad:NCTC11293_05233 or nfa:NFA_38820 or nsr:NS506_05404 or nod:FOH10_02190 or nfa:NFA_35620 or fri:FraEuI1c_4356.
- Tamoxifen + NADPH + O2 ⇌ Tamoxifen N-oxide + H2O + NADP in the cytosol. tamoxifen,NADPH:oxygen oxidoreductase (N-oxide-forming) (EC 1.14.13.8), encoded by lbi:LEPBI_I0245 or boz:DBV39_02505 or strd:NI25_35640.
- GSH + Aldophosphamide ⇌ 4-Glutathionyl cyclophosphamide + H2O in the cytosol. 4-Glutathionyl Cyclophosphamide Hydrolase (EC 2.5.1.18), encoded by bbt:BBta_6889 or app:CAP2UW1_3233 or hsi:BOX17_13615 or ccup:BKK81_23820 or cyi:CBM981_1179 or azo:azo0361 or dja:HY57_09920 or abs:AZOBR_p1130155.
- Demethylcitalopram + H2O + O2 → Methanamine + Citalopram aldehyde + H2O2 in the cytosol. Demethylcitalopram:Oxygen Oxidoreductase(Deaminating)(Flavin-Containing) (EC 1.4.3.4), encoded by gbr:Gbro_2005 or noz:DMB37_38505.
- Citalopram + H2O + O2 ⇌ (CH3)2NH + H2O2 + Citalopram aldehyde in the cytosol. Citalopram:oxygen oxidoreductase(deaminating)(flavin-containing) (EC 1.4.3.4), encoded by gbr:Gbro_2005 or noz:DMB37_38505.
- Didemethylcitalopram + H2O + O2 → NH3 + H2O2 + Citalopram aldehyde in the cytosol. Didemethylcitalopram:Oxygen Oxidoreductase(Deaminating)(Flavin-Containing) (EC 1.4.3.4), encoded by gbr:Gbro_2005 or noz:DMB37_38505.

Genes: lkf:DNL43_05005, roa:Pd630_LPD04269, bxe:Bxe_C1266, ncl:C5F47_08205, scl:sce0475, lil:LA_3354, ret:RHE_CH00460, nad:NCTC11293_05233, nfa:NFA_38820, nsr:NS506_05404, nod:FOH10_02190, nfa:NFA_35620, fri:FraEuI1c_4356, lbi:LEPBI_I0245, boz:DBV39_02505, strd:NI25_35640, bbt:BBta_6889, app:CAP2UW1_3233, hsi:BOX17_13615, ccup:BKK81_23820, cyi:CBM981_1179, azo:azo0361, dja:HY57_09920, abs:AZOBR_p1130155, gbr:Gbro_2005, noz:DMB37_38505